Organism: Cupriavidus necator N-1, genome GCF_000219215.1 (Betaproteobacteria); 2 of 3 orthologous groups of one pathway present.

- SrkA, Homoserine kinase (COG2334; EC 2.7.1.39): CNE_RS02730 (WP_013955611.1, 348 aa), CNE_RS12850 (WP_013957542.1, 331 aa)
  L-homoserine + ATP = O-phospho-L-homoserine + ADP + H(+)
- ThrC, Threonine synthase (COG0498; EC 4.2.3.1): CNE_RS10565 (WP_013957129.1, 481 aa)
  O-phospho-L-homoserine + H2O = L-threonine + phosphate
Not found in this genome: ThrB (COG0083)

Pathway or system: Threonine biosynthesis.
